Organism: Adhaeribacter swui. Proteins placed by automatic annotation (unreviewed entries).

Member: lipid IVA 3-deoxy-D-manno-octulosonic acid transferase (EC 2.4.99.12). Genes: HUW51_20090 (A0A7G7GCM6)
  lipid IVA (E. coli) + CMP-3-deoxy-beta-D-manno-octulosonate = alpha-Kdo-(2->6)-lipid IVA (E. coli) + CMP + H(+) [RHEA:28066]

Pathway: LPS core biosynthesis (bacterial outer membrane biogenesis) in Adhaeribacter swui.
